RNA processing > organelle machinery > pre-mRNA splicing > mitochondrial RNA splicing > group-II intron splicing > splicing factor (MISF74)
Musa acuminata, MapMan bin assignment (PLAZA 5.0)

Identifier: 16.11.4.2.1.12
Parent bin: RNA processing > organelle machinery > pre-mRNA splicing > mitochondrial RNA splicing > group-II intron splicing

Genes assigned to this bin (1):
- Ma01_g11910
